CDK14: predicted functional interactions
Reactome functional interaction network. Organism: Homo sapiens.

CDK14 has a predicted functional interaction (classifier score) with CCNY (0.93), CDK15 (0.94), CDK17 (0.94).